Bub1b
Organism: Mus musculus (translated from human by orthology)
Identifier: Q9Z1S0
Protein name: Mitotic checkpoint serine/threonine-protein kinase BUB1 beta

Regulation collected from pathway and interaction resources:
- Plk1 (Serine/threonine-protein kinase PLK1) activates Bub1b [HINT, NCI-PID, PhosphoSite, REACH, RLIMS-P, SIGNOR, SPIKE, Sparser, Wang, dbPTM, iPTMnet, phosphoELM; PMID 17376779, 28410192, 17785528, 27568981, 19015317, 22566210, 23079597, 23455478, 23695676, 26259146, 27308323, 33280275, 19228686]
- Cdk1 (Cyclin-dependent kinase 1) activates Bub1b [HPRD, PhosphoSite, REACH, RLIMS-P, SIGNOR, Sparser, Wang, iPTMnet, phosphoELM; PMID 20016069, 23079597, 23345399, 33207204, 17785528, 20633640, 23637705, 26259146, 29971233, 30100357, 33248027]
- Knl1 (Outer kinetochore KNL1 complex subunit KNL1) activates Bub1b [DIP, HINT, IntAct, Lit-BM-17, SIGNOR; PMID 22000412, 17981135, 20220147, 21199919, 25852190]
- Cenpe activates Bub1b [BioGRID, HPRD, Lit-BM-17, SIGNOR; PMID 20237434, 9763420, 10477750, 12925705]
- Kat2b (Histone acetyltransferase KAT2B) acts on Bub1b [HINT, IntAct, dbPTM, iPTMnet; PMID 19407811, 24825348]
- Ttk (Dual specificity protein kinase TTK) acts on Bub1b [HPRD, PhosphoSite, iPTMnet, phosphoELM; PMID 19015317, 24151075]
- Myc (Myc proto-oncogene protein) activates Bub1b [SPIKE; PMID 17093053]
- Signalling regulators without a cited paper, each activates Bub1b: Ccnb1, Cdc14b [Wang]
- Cdk5rap2 (CDK5 regulatory subunit-associated protein 2) induces transcription of Bub1b [SIGNOR; PMID 19282672]
- Foxm1 induces transcription of Bub1b [ExTRI, NTNU.Curated; PMID 23002205]
- Tp53 (Cellular tumor antigen p53) induces transcription of Bub1b [ExTRI, GEREDB, NTNU.Curated; PMID 15870277]
- Znf143 (Zinc finger protein 143) induces transcription of Bub1b [ExTRI, GEREDB, TRRUST, DoRothEA confidence D; PMID 17478512]
- Acetylation at Lys243 by Kat2b [dbPTM; PMID 19407811]
- Phosphorylation at Ser535 by Cdk1 [HPRD, PhosphoSite, phosphoELM]; Ttk [HPRD, PhosphoSite, phosphoELM]
- Phosphorylation at Thr613 by Cdk1 [SIGNOR; PMID 17785528]
- Phosphorylation at Ser659 by Cdk1 [HPRD, PhosphoSite, REACH, RLIMS-P, Sparser, phosphoELM; PMID 23345399, 26259146, 29971233, 30100357]; Ttk [HPRD, PhosphoSite, phosphoELM]
- Phosphorylation at Ser665 by Plk1 [KEA, NCI-PID, PhosphoSite, REACH, SIGNOR, Sparser, dbPTM, phosphoELM; PMID 17785528, 22566210, 23455478, 23695676, 26259146, 27308323, 33280275]
- Phosphorylation at Thr669 by Plk1 [PhosphoSite, SIGNOR; PMID 23079597]
- Phosphorylation at Thr781 by Plk1 [SIGNOR; PMID 17376779]
- Phosphorylation at Thr998 by Plk1 [SIGNOR; PMID 17376779]
- Phosphorylation at Ser1033 by Cdk1 [HPRD, PhosphoSite, phosphoELM]; Ttk [HPRD, PhosphoSite, phosphoELM]
- Binding partners, no direction known: Bub1 [BioGRID, HINT, IntAct, Lit-BM-17; PMID 9914370, 20220147, 25852190, 33961781, 31515488, 20360068, 26148513, 26186194]; Cdc23 [HINT, Wang; PMID 26496610, 32707033, 33961781, 35271311]; Fzr1 [HINT, Wang; PMID 23091007, 25505175]; Mad2l1 [HINT, IntAct, Lit-BM-17, Wang; PMID 20212161, 21300909, 21525009, 21772247, 22000412, 23791783, 25383541, 25669885, 25852190, 27509861, 27522463, 32307883, 33961781, 11535616, 20512932, 22100920, 23754430, 24151075, 25012665, 25482201, 25673878, 26986935]; Ppp2r5a [ELM, HINT; PMID 23079597, 23345399, 23789096, 27350047, 27453045, 27998540, 37219487]; Ppp2r5c [ELM, HINT; PMID 23079597, 23345399, 23789096, 27350047, 27453045, 27998540]